DUMP biosynthesis in Helicobacter ganmani

Class: Pyrimidine metabolism. Proteins placed by automatic annotation (unreviewed entries).

Sub-pathway: dUMP from dCTP (dUTP route)
Step 1 of 2: dCTP deaminase (EC 3.5.4.13). Genes: dcd (CQA43_09100, A0A3D8I8U9)
  dCTP + H2O + H(+) = dUTP + NH4(+) [RHEA:22680]
Step 2 of 2: dUTP diphosphatase (EC 3.6.1.23). Genes: dut (CQA43_05110, A0A3D8ID94)
  dUTP + H2O = dUMP + diphosphate + H(+) [RHEA:10248]
